2-deoxy-D-ribose 1-phosphate degradation in Faecalicatena orotica

Class: Carbohydrate degradation. Proteins placed by automatic annotation (unreviewed entries).

Sub-pathway: D-glyceraldehyde 3-phosphate and acetaldehyde from 2-deoxy-alpha-D-ribose 1-phosphate
Step 2 of 2: deoxyribose-phosphate aldolase (EC 4.1.2.4). Genes: deoC (A8806_1035, A0A2Y9BEP0), deoC (A8806_107187, A0A2Y9BF58), deoC (A8806_113125, A0A2Y9C670)
  2-deoxy-D-ribose 5-phosphate = D-glyceraldehyde 3-phosphate + acetaldehyde [RHEA:12821]
